Amino sugar and nucleotide sugar metabolism in Gardnerella swidsinskii
Subsystem of 2792979.9 (emmamglass/bacterialvaginosis_interactions), a genome-scale metabolic model of Gardnerella swidsinskii. It holds 8 reactions and 6 genes.
The model file names no subsystems; reactions are grouped by the subsystem or pathway that their identifiers have in BiGG, VMH, KEGG or MetaCyc, so a group may be only a fragment of its pathway.
The model names genes by KEGG entries, such as gva:HMPREF0424_0240. These are probably homologs, not this organism's own genes.

- UDP-MurNAc + NADP <=> NADPH + H+ + UDP-N-acetylglucosamine enolpyruvate in the cytosol. UDP-N-acetylmuramate:NADP+ oxidoreductase (EC 1.1.1.158, 1.3.1.98), encoded by gva:HMPREF0424_0240.
- UDP-MurNAc + NAD <=> NADH + H+ + UDP-N-acetylglucosamine enolpyruvate in the cytosol. UDP-N-acetylmuramate:NADP+ oxidoreductase (EC 1.1.1.158, 1.3.1.98), encoded by gva:HMPREF0424_0240.
- Chitobiose + H2O <=> 2 N-Acetyl-beta-D-glucosamine in the cytosol. chitobiose N-acetylglucosaminohydrolase (EC 3.2.1.52), encoded by vig:BKP57_05100.
- D-Glucosamine phosphate <=> D-Glucosamine1-phosphate in the cytosol. Phosphoglucosamine Mutase (EC 5.4.2.10), encoded by gva:HMPREF0424_1148.
- D-Glucosamine1-phosphate + Acetyl-CoA => CoA + H+ + N-Acetyl-D-glucosamine1-phosphate in the cytosol. Glucosamine-1-Phosphate N-Acetyltransferase (EC 2.3.1.157), encoded by gva:HMPREF0424_1013.
- UTP + N-Acetyl-D-glucosamine1-phosphate <=> PPi + UDP-N-acetylglucosamine in the cytosol. Udp-N-Acetylglucosamine Diphosphorylase (EC 2.7.7.23), encoded by gva:HMPREF0424_1013.
- UDP-N-acetylglucosamine + Phosphoenolpyruvate => UDP-N-acetylglucosamine enolpyruvate + Phosphate in the cytosol. Phosphoenolpyruvate:Udp-N-Acetyl-D-Glucosamine 1-Carboxyvinyl-Transferase (EC 2.5.1.7), encoded by bcv:Bcav_3260 or gva:HMPREF0424_0206.
- UDP-N-acetylglucosamine <=> UDP-N-acetyl-D-mannosamine in the cytosol. UDP-N-acetyl-D-glucosamine 2-epimerase (EC 5.1.3.14), no gene assigned.